EMBL GEMs Rhodanobacter denitrificans 2APBS1: Reactions with no subsystem
Organism: Rhodanobacter denitrificans 2APBS1
19 reactions and 11 genes.

reaction | equation | compartment | EC | gene rule | PMID
L-alanine dehydrogenase | H+ + NADH + Ammonium + Pyruvate -> L-Alanine + H2O + NAD+ | cytosol | 1.4.1.1 | WP_007508086.1 | -
Biomass reaction | 0.000215957 10-Formyltetrahydrofolate + 0.497466 L-Alanine + 0.000215957 S-Adenosyl-L-methionine + 0.286451 L-Arginine + 0.233442 L-Asparagine + 0.233442 L-Aspartate + 52.4155 ATP + 0.00504062 Calcium + 0.00504062 Chloride + 0.000557809 CoA + 9.68419e-05 Co2+ + 0.129292 CTP + 0.000686609 Cu2+ + 0.0886878 L-Cysteine + 0.0253397 DATP + 0.0261638 DCTP + 0.0261638 DGTP + 0.0253397 DTTP + 0.000215957 FAD + 0.00650293 Fe2+ + 0.00756142 Fe3+ + 0.254849 L-Glutamine + 0.254849 L-Glutamate + 0.59329 Glycine + 0.208303 GTP + 47.0666 H2O + 0.0917461 L-Histidine + 0.281354 L-Isoleucine + 0.189029 Potassium + 0.436303 L-Leucine + 0.332324 L-Lysine + 0.148832 L-Methionine + 0.00840103 Magnesium + 0.000215957 5,10-Methylenetetrahydrofolate + 0.000669178 Mn2+ + 9.68419e-05 Menaquinol 8 + 0.00177318 NAD+ + 0.000432883 NADP+ + 0.179414 L-Phenylalanine + 0.214074 L-Proline + 0.000215957 Pyridoxal 5'-phosphate + 0.000215957 Riboflavin + 0.208977 L-Serine + 0.004201 Sulfate + 0.000215957 5,6,7,8-Tetrahydrofolate + 0.000215957 Thiamine diphosphate + 0.245675 L-Threonine + 0.0550478 L-Tryptophan + 0.133541 L-Tyrosine + 0.0968419 Undecaprenyl-diphospho-N-acetylmuramoyl-(N-acetylglucosamine)-L-ala-D-glu-meso-2,6-diaminopimeloyl-D-ala-D-ala + 0.139553 UTP + 0.409798 L-Valine + 0.000330231 Zinc -> 52.2462 ADP + 52.2462 H+ + 52.242 Phosphate + 0.749462 Diphosphate | cytosol | - | - | -
3 hydroxyacyl CoA dehydratase  3 hydroxydodecanoyl CoA | (S)-3-Hydroxydodecanoyl-CoA <-> H2O + Trans Dodec 2 enoyl CoA | cytosol | - | - | -
NAD(P)H-flavin oxidoreductase | Reduced FMN + NADP+ -> FMN + H+ + NADPH | cytosol | 1.5.1.39 | WP_015448146.1 | -
Glutaredoxin reductase | Glutaredoxin (oxidized) + 2 Reduced glutathione -> Glutaredoxin (reduced) + Oxidized glutathione | cytosol | 1.8.4.2 | WP_007507486.1 or WP_015448214.1 | -
SCYSSL | 2 Reduced glutathione + S-Sulfo-L-cysteine <-> L-Cysteine + Oxidized glutathione + H+ + Sulfite | cytosol | - | - | -
Glutathione peroxidase | Oxidized glutathione + 2 H2O <-> 2 Reduced glutathione + Hydrogen peroxide | extracellular space | - | LRK52_RS11985 | -
3 hydroxyacyl CoA dehydrogenase  acetoacetyl CoA | Acetoacetyl-CoA + H+ + NADH <-> NAD+ + S 3 Hydroxybutyryl CoA | cytosol | - | WP_015447654.1 | -
3 hydroxyacyl CoA dehydratase  3 hydroxybutanoyl CoA | S 3 Hydroxybutyryl CoA <-> Crotonoyl-CoA + H2O | cytosol | - | - | -
Acetohydroxy acid isomeroreductase | (S)-2-Acetolactate + H+ + NADPH -> (R)-2,3-Dihydroxy-3-methylbutanoate + NADP+ | cytosol | 1.1.1.86 | WP_015448981.1 | -
3-ketoacyl-CoA thiolase | 3-Oxohexanoyl-CoA + CoA -> Acetyl-CoA + Butanoyl-CoA | cytosol | 2.3.1.9 | WP_015448186.1 or WP_015449146.1 | -
Hydroxymethylglutaryl CoA synthase (ir) | Acetoacetyl-CoA + Acetyl-CoA + H2O -> CoA + H+ + Hydroxymethylglutaryl CoA | cytosol | 2.3.3.10 | - | -
Hydroxymethylglutaryl CoA reductase (ir) | 2 H+ + 2 NADPH + Hydroxymethylglutaryl CoA -> CoA + 2 NADP+ + R Mevalonate | cytosol | 1.1.1.34 | WP_015449202.1 | -
3-ketoacyl-CoA thiolase | 3-Oxooctanoyl-CoA + CoA -> Acetyl-CoA + Hexanoyl-CoA (n-C6:0CoA) | cytosol | 2.3.1.9 | WP_015449146.1 | -
3-ketoacyl-CoA thiolase | 3-Oxodecanoyl-CoA + CoA -> Acetyl-CoA + Octanoyl-CoA (n-C8:0CoA) | cytosol | 2.3.1.9 | WP_015449146.1 | -
3-ketoacyl-CoA thiolase | 3-Oxododecanoyl-CoA + CoA -> Acetyl-CoA + Decanoyl-CoA (n-C10:0CoA) | cytosol | 2.3.1.9 | WP_015449146.1 | -
3-ketoacyl-CoA thiolase | 3-Oxotetradecanoyl-CoA + CoA -> Acetyl-CoA + Dodecanoyl-CoA (n-C12:0CoA) | cytosol | 2.3.1.9 | WP_015449146.1 | -
3-ketoacyl-CoA thiolase | 3-Oxohexadecanoyl-CoA + CoA -> Acetyl-CoA + Tetradecanoyl-CoA (n-C14:0CoA) | cytosol | 2.3.1.9 | WP_015449146.1 | -
Succinyldiaminopimelate transaminase | L-Glutamate + N-Succinyl-2-L-amino-6-oxoheptanedioate -> 2-Oxoglutarate + N-Succinyl-LL-2,6-diaminoheptanedioate | cytosol | 2.6.1.17 | WP_015446636.1 | -